A KEGG organism pathway
Organism: Pseudomonas cannabina pv. alisalensis (Prokaryotes > Bacteria > other Gammaproteobacteria > Pseudomonas)
Projected from a reference pathway through KEGG orthologs, so not all of it need apply to this organism.

## Reactions
- 4-Hydroxy-3-methoxy-benzaldehyde => Vanillate. 4-Hydroxy-3-methoxy-benzaldehyde + NAD+ + H2O <=> Vanillate + NADH + H+ (R05699, EC 1.2.1.67). Catalysed by vanillin dehydrogenase: JGS08_12750.
- Vanillate => 3,4-Dihydroxybenzoate. Vanillate + Oxygen + NADH + H+ <=> 3,4-Dihydroxybenzoate + NAD+ + H2O + Formaldehyde (R05274, EC 1.14.13.82). Catalysed by vanillate monooxygenase: JGS08_12860; vanillate monooxygenase ferredoxin subunit: JGS08_12855.
- Phenol => 4-Hydroxybenzoate. 4-Hydroxybenzoate <=> Phenol + CO2 (R01238, EC 4.1.1.61). Catalysed by flavin prenyltransferase: ubiX (JGS08_22760).
- Crotonoyl-CoA => (S)-3-Hydroxybutanoyl-CoA. (S)-3-Hydroxybutanoyl-CoA <=> Crotonoyl-CoA + H2O (R03026, EC 4.2.1.17). Catalysed by enoyl-CoA hydratase: JGS08_11875.
- Benzamide => Benzoate. Benzamide + H2O <=> Benzoate + Ammonia (R05590, EC 3.5.1.4). Catalysed by amidase: JGS08_15245, JGS08_15480, JGS08_21150, JGS08_24760.

## Compounds on the reference map, across all species
Catechol; Anthranilate; Phenol; 4-Hydroxybenzoate; Benzoate; 2,3-Dihydroxybenzoate; 3,4-Dihydroxybenzoate; Benzaldehyde; Aniline; p-Benzoquinone; Benzoyl-CoA; Hydroquinone; 4-Aminobenzoate; 3-Hydroxyanthranilate; 4-Hydroxybenzaldehyde; 4-Hydroxy-3-methoxy-benzaldehyde; 4-Nitrophenol; Crotonoyl-CoA; 1,2,3-Trihydroxybenzene; (S)-3-Hydroxybutanoyl-CoA; Gallate; o-Methoxyphenol; (R)-Mandelate; (S)-Mandelate; 2-Aminophenol; alpha-Oxo-benzeneacetic acid; Phloroglucinol; 2-Maleylacetate; 4-Nitrocatechol; Anthraniloyl-CoA; 4-Hydroxyaniline; Hydroxylaminobenzene; Phenolic phosphate; Benzene-1,2,4-triol; 4-Hydroxybenzoyl-CoA; (S)-4-Hydroxymandelate; 4-Nitrophenyl phosphate; 4-Hydroxyphenylglyoxylate; 2-Pyrone-4,6-dicarboxylate; 2-Aminomuconate semialdehyde; (1E)-4-Oxobut-1-ene-1,2,4-tricarboxylate; 4-Carboxy-2-hydroxymuconate semialdehyde; 2-Amino-5-oxocyclohex-1-enecarbonyl-CoA; 3-O-Methylgallate; Benzoyl phosphate; Vanillyl alcohol; 4-Aminobenzenesulfonate; Terephthalate; Parathion; Aminoparathion; Paraoxon; Diethylthiophosphoric acid; Diethylphosphoric acid; Vanillate; 4-Carboxy-4'-sulfoazobenzene; 4-Sulfocatechol; 3-Sulfomuconate; 4-Sulfolactone; Dihydrophloroglucinol; Nitrobenzene; Nitrosobenzene; 2-Hydroxy-1,4-benzoquinone; (R)-Mandelamide; 1,4-Cyclohexanedione; Benzonitrile; Benzamide; Syringic acid; 3-Nitrophenol; 3-Hydroxyaminophenol; Aminohydroquinone; Phenylboronic acid; o-Nitrobenzoate; o-Hydroxylaminobenzoate; Cyclopropanecarboxylate; Cyclopropanecarboxyl-CoA; 3-Hydroxy-5-oxohexanoate; 3-Hydroxy-5-oxohexanoyl-CoA; Thiobenzamide; Thiobenzamide S-oxide; Thiobenzamide S,S-dioxide; 5-Carboxyvanillic acid; 4-Carboxy-2-hydroxy-6-methoxy-6-oxohexa-2,4-dienoate; 5,5'-Dehydrodivanillate; 2,2',3-Trihydroxy-3'-methoxy-5,5'-dicarboxybiphenyl; 4-[2-(5-Carboxy-2-hydroxy-3-methoxyphenyl)-2-oxoethylidene]-2-hydroxy-2-pentenedioate; 4-Aminocatechol

This pathway is Aminobenzoate degradation - Pseudomonas cannabina pv. alisalensis.
KEGG pathway pcab00627
Class: Metabolism > Xenobiotics biodegradation and metabolism

## Related pathways
- Benzoate degradation; Tryptophan metabolism
